Glycerophospholipid metabolism in Adlercreutzia equolifaciens subsp. celatus DSM 18785

Class: Membrane lipid metabolism. Proteins placed by automatic annotation (unreviewed entries).

Member: glycerol-3-phosphate dehydrogenase [NAD(P)(+)] (EC 1.1.1.94); glycerol-3-phosphate dehydrogenase (NAD(+)) (EC 1.1.1.8). Genes: gpsA (DMP10_03250, A0A3N0AVK5)
  sn-glycerol 3-phosphate + NAD(+) = dihydroxyacetone phosphate + NADH + H(+) [RHEA:11092]
  sn-glycerol 3-phosphate + NADP(+) = dihydroxyacetone phosphate + NADPH + H(+) [RHEA:11096]
